FRS-mediated FGFR4 signaling

Organism: Canis familiaris
Source: Reactome R-CFA-5654712

Inferred computationally, by protein orthology, from the curated human pathway; names of forms and residue numbers follow that pathway's proteins.

Evidence (PubMed): 9182757, 11447289, 10377388, 16682955, 15863030, 18452557

Parent pathway: Downstream signaling of activated FGFR4

Steps in order:

Step 1: Activated FGFR4 binds FRS2
Inputs: Activated FGFR4 + FRS2(1-508)
Outputs: Activated FGFR4:FRS2
Compartment: plasma membrane
Where:
  Activated FGFR4 = any of Activated FGFR4 homodimer, Activated FGFR4 bound to FGF19:BetaKlotho
  Activated FGFR4 homodimer = complex of 2 FGFR4-binding FGFs, 2 p-5Y-FGFR4, HS
  FGFR4-binding FGFs = any of FGF1, FGF2(143-288) homologue A0A8I3NHF3, FGF4, FGF6, FGF8-1, FGF9, FGF16, FGF17-1, FGF18, FGF19, FGF20, GalNAc-T178-FGF23(25-251)
  GalNAc-T178-FGF23(25-251): with O-(N-acetylamino)galactosyl-L-threonine at 178
  p-5Y-FGFR4: with O4'-phospho-L-tyrosine at 643, O4'-phospho-L-tyrosine at 642, O4'-phospho-L-tyrosine at 719, O4'-phospho-L-tyrosine at 754, O4'-phospho-L-tyrosine at 764
  HS = heparan sulfate
  Activated FGFR4 bound to FGF19:BetaKlotho = complex of 2 p-5Y-FGFR4, 2 KLB, 2 FGF19
  Activated FGFR4:FRS2 = complex of Activated FGFR4, FRS2(1-508)
Evidence (PubMed): 10629055, 18373495, 9660748
Follows, from another pathway: Autocatalytic phosphorylation of FGFR4 (in FGFR4 ligand binding and activation); Autocatalytic phosphorylation of BetaKlotho-bound FGFR4 (in betaKlotho-mediated ligand binding)
Leads to: step 2

Step 2: Activated FGFR4 phosphorylates FRS2
Inputs: 6 ATP [cytosol] + Activated FGFR4:FRS2 [plasma membrane]
Outputs: Activated FGFR4:p-FRS2 [plasma membrane] + 6 ADP [cytosol]
Catalysed by: Activated FGFR4:FRS2 [plasma membrane], protein tyrosine kinase activity (EC 2.7.10.2)
Inhibited by: Activated FGFR4:p-8T-FRS2 [plasma membrane]
Where:
  Activated FGFR4:p-FRS2 = complex of p-6Y-FRS2(1-508), Activated FGFR4
  p-6Y-FRS2(1-508): with O4'-phospho-L-tyrosine at 436, O4'-phospho-L-tyrosine at 196, O4'-phospho-L-tyrosine at 306, O4'-phospho-L-tyrosine at 349, O4'-phospho-L-tyrosine at 392, O4'-phospho-L-tyrosine at 471
  Activated FGFR4:p-8T-FRS2 = complex of Activated FGFR4, p-8T-FRS2
  p-8T-FRS2: with O-phospho-L-threonine at 132, O-phospho-L-threonine at 135, O-phospho-L-threonine at 138, O-phospho-L-threonine at 376, O-phospho-L-threonine at 452, O-phospho-L-threonine at 455, O-phospho-L-threonine at 458, O-phospho-L-threonine at 463
Evidence (PubMed): 9182757, 9632781, 8780727, 12026167
Leads to: step 8, step 5
Leads on, in another pathway, to: Activated FGFR4:p-FRS2 binds GRB2:GAB1:PIK3R1 (in PI-3K cascade:FGFR4)

Step 3: Activated FGFR4 binds FRS3
Inputs: Activated FGFR4 + FRS3
Outputs: Activated FGFR4:FRS3
Compartment: plasma membrane
Where:
  Activated FGFR4:FRS3 = complex of Activated FGFR4, FRS3
Evidence (PubMed): 10629055, 15094036, 9660748, 19187780
Follows, from another pathway: Autocatalytic phosphorylation of FGFR4 (in FGFR4 ligand binding and activation); Autocatalytic phosphorylation of BetaKlotho-bound FGFR4 (in betaKlotho-mediated ligand binding)
Leads to: step 4

Step 4: Activated FGFR4 phosphorylates FRS3
Inputs: Activated FGFR4:FRS3 [plasma membrane] + 5 ATP [cytosol]
Outputs: Activated FGFR4:p-FRS3 [plasma membrane] + 5 ADP [cytosol]
Catalysed by: Activated FGFR4:FRS3 [plasma membrane], protein tyrosine kinase activity (EC 2.7.10.2)
Where:
  Activated FGFR4:p-FRS3 = complex of Activated FGFR4, p-5Y-FRS3
  p-5Y-FRS3: with O4'-phospho-L-tyrosine at 192, O4'-phospho-L-tyrosine at 287, O4'-phospho-L-tyrosine at 322, O4'-phospho-L-tyrosine at 417, O4'-phospho-L-tyrosine at 455
Evidence (PubMed): 9182757, 12419216
Leads to: step 8, step 5

Step 5: Activated FGFR4:p-FRS bind to PPTN11
Inputs: PTPN11 [cytosol] + Activated FGFR4:p-FRS [plasma membrane]
Outputs: Activated FGFR4:p-FRS:PTPN11 [plasma membrane]
Where:
  Activated FGFR4:p-FRS = any of Activated FGFR4:p-FRS2, Activated FGFR4:p-FRS3
  Activated FGFR4:p-FRS:PTPN11 = complex of PTPN11, Activated FGFR4:p-FRS
Evidence (PubMed): 9632781, 14534538
Leads to: step 6, step 7

Step 6: Activated FGFR4:p-FRS:p-PTPN11 activates RAS nucleotide exchange
Inputs: p21 RAS:GDP [plasma membrane] + GTP [cytosol]
Outputs: GDP [cytosol] + p21 RAS:GTP [plasma membrane]
Positive regulators: Activated FGFR4:p-FRS:p-PTPN11 [plasma membrane]
Where:
  p21 RAS:GDP = complex of GDP, mature p21 RAS
  mature p21 RAS = any of S-Farn-Me-PalmS KRAS4A, S-Farn-Me PalmS NRAS, S-Farn-Me-2xPalmS HRAS
  S-Farn-Me-PalmS KRAS4A: with S-farnesyl-L-cysteine methyl ester at 186, S-palmitoyl-L-cysteine at 180
  S-Farn-Me PalmS NRAS: with S-farnesyl-L-cysteine methyl ester at 186, S-palmitoyl-L-cysteine at 181
  S-Farn-Me-2xPalmS HRAS: with S-farnesyl-L-cysteine methyl ester at 186, S-palmitoyl-L-cysteine at 181, S-palmitoyl-L-cysteine at 184
  p21 RAS:GTP = complex of GTP, mature p21 RAS
  Activated FGFR4:p-FRS:p-PTPN11 = complex of p-Y542,Y580-PTPN11, Activated FGFR4:p-FRS
  p-Y542,Y580-PTPN11: with O4'-phospho-L-tyrosine at 542, O4'-phospho-L-tyrosine at 580
Evidence (PubMed): 9632781, 18452557, 17227708

Step 7: Activated FGFR4 phosphorylates PPTN11
Inputs: Activated FGFR4:p-FRS:PTPN11 [plasma membrane] + 2 ATP [cytosol]
Outputs: Activated FGFR4:p-FRS:p-PTPN11 [plasma membrane] + 2 ADP [cytosol]
Catalysed by: Activated FGFR4:p-FRS:PTPN11 [plasma membrane], protein tyrosine kinase activity (EC 2.7.10.2)
Evidence (PubMed): 9299490, 18373495, 14534538
Leads on, in another pathway, to: p-CBL:GRB2 binds p-FRS2:activated FGFR4 (in Negative regulation of FGFR4 signaling); Activated FGFR4:p-FRS2:p-PPTN11 binds GRB2:GAB1:PI3KR1 (in PI-3K cascade:FGFR4)

Step 8: Activated FGFR4:p-FRS binds GRB2:SOS1
Inputs: Activated FGFR4:p-FRS [plasma membrane] + GRB2-1:SOS1 [cytosol]
Outputs: Activated FGFR4:p-FRS2:GRB2:SOS1 [plasma membrane]
Where:
  GRB2-1:SOS1 = complex of SOS1, GRB2-1
  Activated FGFR4:p-FRS2:GRB2:SOS1 = complex of Activated FGFR4:p-FRS, GRB2-1:SOS1
Evidence (PubMed): 9182757, 11447289, 11353842, 8780727, 7559490
Leads to: step 9
Leads on, in another pathway, to: RAS GEFs promote RAS nucleotide exchange (in RAF/MAP kinase cascade)

Step 9: Activated FGFR4:p-FRS2:GRB2:SOS1 activates RAS nucleotide exchange
Inputs: p21 RAS:GDP [plasma membrane] + GTP [cytosol]
Outputs: GDP [cytosol] + p21 RAS:GTP [plasma membrane]
Catalysed by: Activated FGFR4:p-FRS2:GRB2:SOS1 [plasma membrane], guanyl-nucleotide exchange factor activity
Evidence (PubMed): 8493579

Genes (22): A0A8I3NHF3, FGF1, FGF16, FGF17, FGF18, FGF19, FGF20, FGF23, FGF4, FGF6, FGF8, FGF9, FGFR4, FRS2, FRS3, GRB2, HRAS, KLB, KRAS, NRAS, PTPN11, SOS1